Reactions with no subsystem in Penicillium freii (part 6 of 6)
Subsystem of Pfreii (Penicillium-GEMs), a genome-scale metabolic model of Penicillium freii. It holds 1159 reactions and 901 genes.

964. 5-methyltetrahydrofolate:L-homocysteine S-methyltransferase
   an N5-methyl-tetrahydrofolate + L-homocysteine => L-methionine (MET_CCO-CYTOSOL) + tetrahydropteroyl mono-L-glutamate (THF_CCO-CYTOSOL)
   Genes: KUM56344.1

965. no name ENZRXN0-8169
   H2O + D-gluconate 6-phosphate => D-gluconate + phosphate (Pi_CCO-CYTOSOL)
   Genes: KUM65690.1

966. no name ENZRXN0-7643
   3-sulfinoalanine + H2O => L-alanine (L-ALPHA-ALANINE_CCO-CYTOSOL) + H+ (PROTON_CCO-CYTOSOL) + sulfite
   Genes: KUM56876.1

967. no name GLY-X-CARBOXYPEPTIDASE-RXN
   a peptide with a penultimate glycine + H2O => an amino acid + a peptide with a C-terminal glycine
   Genes: KUM65737.1

968. C-4 sterol decarboxylase (ERG26)
   4alpha-carboxy-5alpha-cholesta-8,24-dien-3beta-ol => zymosterol + CO2
   Genes: KUM64257.1

969. no name ENZRXN-19342
   a uridine55 in tRNA => a pseudouridine55 in tRNA
   Genes: KUM62827.1 or KUM63666.1

970. no name ENZRXN-11216
   phytate + H2O => D-myo-inositol (1,2,4,5,6)-pentakisphosphate + phosphate (Pi_CCO-PERI-BAC)
   Genes: KUM65064.1

971. L-glutamate:tRNA(Glu) ligase (AMP-forming)
   ATP (ATP_CCO-MIT-LUM) + transfer RNA + L-glutamate (GLT_CCO-MIT-LUM) => an L-glutamyl-[tRNAGlu] + AMP + diphosphate
   Genes: KUM57331.1

972. dihydroorotate dehydrogenase
   ubiquinone + (S)-dihydroorotate => an ubiquinol + orotate
   Genes: KUM58681.1

973. trehalose permease
   alpha,alpha-trehalose (TREHALOSE_CCO-CYTOSOL) <=> alpha,alpha-trehalose (TREHALOSE_CCO-EXTRACELLULAR)
   Genes: KUM60235.1 or KUM61585.1 or KUM61649.1 or KUM63608.1

974. alpha,alpha-trehalose glucohydrolase
   alpha,alpha-trehalose (TREHALOSE_CCO-EXTRACELLULAR) + H2O => 2 D-glucopyranose (Glucopyranose_CCO-EXTRACELLULAR)
   Genes: KUM62126.1

975. E3 component of alpha-ketoacid dehydrogenase complexes
   a [lipoyl-carrier protein] N6-dihydrolipoyl-L-lysine + NAD+ => NADH + a [lipoyl-carrier protein]-N6-lipoyl-L-lysine + H+ (PROTON_CCO-CYTOSOL)
   Genes: KUM59405.1

976. no name ENZRXN0-7785
   GTP + AMP <=> GDP + ADP (ADP_CCO-CYTOSOL)
   Genes: KUM62244.1 or KUM62707.1

977. no name ENZRXN-23274
   NADP+ + L-allo-threonine => NADPH + L-2-amino-3-oxobutanoate + H+ (PROTON_CCO-CYTOSOL)
   Genes: KUM59621.1 or KUM63565.1

978. no name _3.2.1.113-RXN
   a (mannosyl)9-(N-acetylglucosaminyl)2 + H2O => a (mannosyl)8-(N-acetylglucosaminyl)2 + D-mannose (MANNOSE_CCO-CYTOSOL)
   Genes: KUM60293.1 or KUM65410.1

979. NADPH:ferricytochrome oxidoreductase
   2 an oxidized c-type cytochrome + NADPH => NADP+ + 2 a reduced c-type cytochrome
   Genes: KUM58055.1 or KUM60044.1

980. no name ENZRXN0-3782
   a uridine38-40 in tRNA <=> a pseudouridine38-40 in tRNA
   Genes: KUM65156.1

981. no name DISULFOXRED-ENZRXN
   a protein with reduced sulfide groups <=> a protein with oxidized disulfide bonds
   Genes: KUM58738.1 or KUM62418.1

982. no name RXN-13999
   a cytosine32 in tRNASer + S-adenosyl-L-methionine => an N3-methylcytosine32 in tRNASer + S-adenosyl-L-homocysteine
   Genes: KUM57759.1

983. no name _2.7.11.6-RXN
   [tyrosine-3-monooxygenase] + ATP (ATP_CCO-CYTOSOL) <=> phosphorylated [tyrosine-3-monooxygenase] + ADP (ADP_CCO-CYTOSOL)
   Genes: KUM56231.1

984. L-tyrosine permease
   L-tyrosine (TYR_CCO-EXTRACELLULAR) <=> L-tyrosine (TYR_CCO-CYTOSOL)
   Genes: KUM58658.1 or KUM61984.1

985. no name _6.3.2.25-RXN
   ATP (ATP_CCO-CYTOSOL) + L-tyrosine (TYR_CCO-CYTOSOL) + detyrosinated alpha-tubulin => phosphate (Pi_CCO-CYTOSOL) + alpha-tubulin + ADP (ADP_CCO-CYTOSOL)
   Genes: KUM59184.1

986. no name RXN-15419
   L-tyrosine (TYR_CCO-CYTOSOL) + dimethylallyl diphosphate <=> diphosphate + 4-O-dimethylallyl-L-tyrosine
   Genes: KUM61452.1

987. L-tyrosine:tRNA(Tyr) ligase (AMP-forming)
   transfer RNA + L-tyrosine (TYR_CCO-CYTOSOL) + ATP (ATP_CCO-CYTOSOL) => AMP + diphosphate + an L-tyrosyl-[tRNAtyr]
   Genes: KUM65129.1

988. no name ENZRXN-18562
   H2O + 2-[2-O-(alpha-D-mannopyranosyl)-(1rarr2)-alpha-D-glucopyranosyl]-3-phospho-D-glycerate => 2-[2-O-(alpha-D-mannopyranosyl)-(1rarr2)-alpha-D-glucopyranosyl]-D-glycerate + phosphate (Pi_CCO-CYTOSOL)
   Genes: KUM62308.1

989. no name _3.4.14.9-RXN
   a polypeptide + H2O => a peptide + a tripeptide
   Genes: KUM61355.1

990. alpha,alpha-trehalose glucohydrolase
   alpha,alpha-trehalose (TREHALOSE_CCO-CYTOSOL) + H2O => 2 D-glucopyranose (Glucopyranose_CCO-CYTOSOL)
   Genes: KUM55854.1

991. melibiose galactohydrolase
   melibiose + H2O => beta-D-galactose (GALACTOSE_CCO-CYTOSOL) + alpha-D-glucopyranose (ALPHA-GLUCOSE_CCO-CYTOSOL)
   Genes: KUM63193.1

992. no name ENZRXN0-4121
   H2O + a dipeptide with proline at the C-terminal => a standard alpha amino acid + L-proline (PRO_CCO-CYTOSOL)
   Genes: KUM57018.1

993. nucleoside triphosphatase
   3 H2O + GTP => guanosine + 3 phosphate (Pi_CCO-CYTOSOL)
   Genes: KUM58731.1

994. no name ENZRXN-13016
   hydrogen cyanide + thiosulfate => thiocyanate + 2 H+ (PROTON_CCO-CYTOSOL) + sulfite
   Genes: KUM56526.1

995. no name ENZRXN-12494
   a [protein]-L-cysteine + geranylgeranyl diphosphate <=> a [protein]-S-geranylgeranyl-L-cysteine + diphosphate
   Genes: (KUM64541.1 or KUM58394.1) and KUM61951.1

996. (S)-lactate:ferricytochrome-c 2-oxidoreductase
   2 an oxidized c-type cytochrome + (S)-lactate => 2 a reduced c-type cytochrome + pyruvate
   Genes: KUM55982.1

997. ATP:AMP phosphotransferase
   2 ADP (ADP_CCO-CYTOSOL) <=> ATP (ATP_CCO-CYTOSOL) + AMP
   Genes: KUM62244.1

998. no name ENZRXN-19338
   ATP (ATP_CCO-CYTOSOL) + 5'-phospho-ribonucleotide-[tRNAHis] + GTP => 5'-triphospho-guanosine-ribonucleotide-[tRNAHis] + diphosphate + AMP
   Genes: KUM65430.1

999. no name _3.4.11.17-RXN
   a peptide with an N-terminal L-tryptophan + H2O => L-tryptophan (TRP_CCO-CYTOSOL) + H+ (PROTON_CCO-CYTOSOL) + a peptide
   Genes: KUM61452.1

1000. no name ENZRXN0-6430
   H2O + dCMP => phosphate (Pi_CCO-PERI-BAC) + 2'-deoxycytidine (DEOXYCYTIDINE_CCO-PERI-BAC)
   Genes: KUM62307.1 or KUM62308.1

1001. no name ISOMALTULOSE-SYNTHASE-RXN
   sucrose <=> beta-palatinose
   Genes: KUM63609.1

1002. trans-4-hydroxy-L-proline:NAD+ 5-oxidoreductase
   NADH + (3R,5S)-1-pyrroline-3-hydroxy-5-carboxylate => NAD+ + trans-4-hydroxy-L-proline
   Genes: KUM64886.1

1003. no name _2.7.1.109-RXN
   a 3-hydroxy-3-methylglutaryl-CoA reductase + ATP (ATP_CCO-CYTOSOL) <=> a 3-hydroxy-3-methylglutaryl-CoA reductase-phosphate + ADP (ADP_CCO-CYTOSOL)
   Genes: KUM66553.1

1004. L-isoleucine permease
   L-isoleucine (ILE_CCO-CYTOSOL) <=> L-isoleucine (ILE_CCO-EXTRACELLULAR)
   Genes: KUM58658.1 or KUM61984.1

1005. (R)-lactate:ferricytochrome-c 2-oxidoreductase
   (R)-lactate + 2 an oxidized c-type cytochrome => pyruvate + 2 a reduced c-type cytochrome
   Genes: KUM58429.1

1006. no name RXN-14554
   a [protein]-L-cysteine + palmitoyl-CoA (PALMITYL-COA_CCO-CYTOSOL) => a [protein]-S-palmitoyl-L-cysteine + CoA
   Genes: KUM55762.1 or KUM58572.1 or KUM64457.1

1007. 5,10-methylenetetrahydrofolate:dUMP C-methyltransferase
   a 5,10-methylene-tetrahydrofolate + dUMP => dTMP + 7,8-dihydrofolate monoglutamate
   Genes: KUM58328.1

1008. no name ENZRXN0-2002
   2,3-diaminopropanoate + H2O => 2 ammonium (AMMONIUM_CCO-CYTOSOL) + pyruvate
   Genes: KUM63711.1

1009. ADP-ribose ribophosphohydrolase
   ADP-D-ribose + H2O => AMP + D-ribose 5-phosphate
   Genes: KUM61260.1

1010. no name _3.1.30.1-RXN
   a generic polynucleotide substrate + H2O => a 5'-phosphooligonucleotide + a 5'-phosphomononucleotide
   Genes: KUM56668.1

1011. no name RXN-14549
   S-adenosyl-L-methionine + adenine2142 in 25S rRNA => H+ (PROTON_CCO-CYTOSOL) + S-adenosyl-L-homocysteine + N1-methyladenine2142 in 25S rRNA
   Genes: KUM62823.1

1012. 1,4-alpha-glucan branching enzyme
   an alpha-D-glucosyl-[glycogenin] => a [glycogenin] + a glycogen
   Genes: KUM66836.1

1013. alpha-amylase
   a glycogen + H2O => alpha-D-glucopyranose (ALPHA-GLUCOSE_CCO-CYTOSOL)
   Genes: KUM57299.1

1014. 2-amino-4-hydroxy-6-(erythro-1,2,3-trihydroxypropyl)dihydropteridine triphosphate phosphohydrolase (alkaline optimum)
   7,8-dihydroneopterin 3'-triphosphate => 3 phosphate (Pi_CCO-CYTOSOL) + 7,8-dihydroneopterin
   Genes: KUM63693.1

1015. hydrogen-peroxide:hydrogen-peroxide oxidoreductase
   2 hydrogen peroxide => 2 H2O + oxygen (OXYGEN-MOLECULE_CCO-PERI-BAC)
   Genes: KUM60230.1

1016. no name ENZRXN66-1475
   O-acetylcarnitine (O-ACETYLCARNITINE_CCO-CYTOSOL) + CoA => L-carnitine (CARNITINE_CCO-CYTOSOL) + acetyl-CoA
   Genes: KUM57123.1 or KUM63161.1

1017. hydrogen-peroxide:hydrogen-peroxide oxidoreductase
   2 hydrogen peroxide => 2 H2O + oxygen (OXYGEN-MOLECULE_CCO-EXTRACELLULAR)
   Genes: KUM60813.1 or KUM60815.1

1018. retinyl-palmitate esterase
   H2O + all-trans-retinyl palmitate => palmitate + H+ (PROTON_CCO-CYTOSOL) + a retinol
   Genes: KUM58675.1 or KUM60416.1 or KUM61298.1 or KUM63826.1 or KUM64196.1

1019. no name _12-ALPHA-L-FUCOSIDASE-RXN
   H2O + methyl-2-alpha-L-fucopyranosyl-beta-D-galactoside => L-fucopyranose + methyl-beta-D-galactoside
   Genes: KUM64673.1

1020. no name ENZRXN-22986
   monacolin J acid + 2-dimethylbutanoyl-S-methyl-mercaptopropanoate <=> simvastatin acid + methyl-mercaptopropanoate
   Genes: KUM55633.1 or KUM65222.1

1021. ATP:NAD+ 2apos-phosphotransferase
   ATP (ATP_CCO-CYTOSOL) + NAD+ => NADP+ + ADP (ADP_CCO-CYTOSOL)
   Genes: KUM66576.1

1022. no name ENZRXN66-4410
   an alpha-D-mannoside + H2O => alpha-D-mannopyranose + a non glycosylated sugar acceptor
   Genes: KUM58472.1

1023. no name ENZRXN-20118
   a cutin + H2O => a cutin monomer
   Genes: KUM56708.1

1024. no name _3.4.24.57-RXN
   a O-sialoglycoprotein + H2O => a peptide
   Genes: KUM60737.1 or KUM61472.1

1025. no name ENZRXN66-18789
   H2O + 3-phospho-L-serine => L-serine (SER_CCO-CYTOSOL) + phosphate (Pi_CCO-CYTOSOL)
   Genes: KUM61844.1

1026. delta-1-pyrroline-5-carboxylate dehydrogenase
   trans-4-hydroxy-L-proline + NAD+ => NADH + (3R,5S)-1-pyrroline-3-hydroxy-5-carboxylate
   Genes: KUM60446.1 or KUM60958.1 or KUM64309.1

1027. no name ENZRXN-20497
   L-ornithine (L-ORNITHINE_CCO-CYTOSOL) => L-ornithine (L-ORNITHINE_CCO-MIT-LUM)
   Genes: KUM57505.1 or KUM59457.1 or KUM60258.1 or KUM61178.1

1028. no name ENZRXN0-7653
   dUMP + H2O => phosphate (Pi_CCO-CYTOSOL) + 2'-deoxyuridine (DEOXYURIDINE_CCO-CYTOSOL)
   Genes: KUM62307.1 or KUM62308.1

1029. no name _3.2.1.75-RXN
   H2O + a 1,6-beta-D-glucan => a (1rarr6)-beta-linked oligosaccharide
   Genes: KUM61759.1

1030. L-asparagine permease
   L-asparagine (ASN_CCO-EXTRACELLULAR) <=> L-asparagine (ASN_CCO-CYTOSOL)
   Genes: KUM58658.1 or KUM61984.1

1031. L-asparagine:tRNA(Asn) ligase (AMP-forming)
   ATP (ATP_CCO-CYTOSOL) + transfer RNA + L-asparagine (ASN_CCO-CYTOSOL) => AMP + diphosphate + an L-asparaginyl-[tRNAasn]
   Genes: KUM58216.1

1032. no name ASPARAGHYDA-ENZRXN
   L-asparagine (ASN_CCO-CYTOSOL) + H2O => L-aspartate (L-ASPARTATE_CCO-CYTOSOL) + ammonium (AMMONIUM_CCO-CYTOSOL)
   Genes: KUM61027.1 or KUM61028.1 or KUM62041.1 or KUM58570.1 or KUM59406.1

1033. no name ENZRXN-2003
   H2O + a uracil in DNA => an apyrimidinic site in DNA + uracil (URACIL_CCO-CYTOSOL)
   Genes: KUM59326.1

1034. no name ENZRXN-12183
   AMP + H2O => phosphate (Pi_CCO-PERI-BAC) + adenosine (ADENOSINE_CCO-PERI-BAC)
   Genes: KUM62307.1 or KUM62308.1

1035. no name ENZRXN-16787
   2-oxo-3-phenylpropanoate + L-glutamine (GLN_CCO-CYTOSOL) <=> L-phenylalanine (PHE_CCO-CYTOSOL) + 2-oxoglutaramate
   Genes: KUM63696.1

1036. L-phenylalanine permease
   L-phenylalanine (PHE_CCO-EXTRACELLULAR) <=> L-phenylalanine (PHE_CCO-CYTOSOL)
   Genes: KUM58658.1 or KUM61984.1

1037. guanine permease
   guanine (GUANINE_CCO-CYTOSOL) <=> guanine (GUANINE_CCO-EXTRACELLULAR)
   Genes: KUM60895.1

1038. 1,3-beta-glucan glucohydrolase
   H2O + a 1,3-beta-D-glucan => alpha-D-glucopyranose (ALPHA-GLUCOSE_CCO-CYTOSOL)
   Genes: KUM64184.1

1039. no name RXN-11963
   (2E,6E)-farnesyl diphosphate + isopentenyl diphosphate <=> a di-trans, poly-cis-polyisoprenyl diphosphate + diphosphate
   Genes: KUM66303.1

1040. maltose glucohydrolase
   H2O + maltose (MALTOSE_CCO-EXTRACELLULAR) => 2 alpha-D-glucopyranose (ALPHA-GLUCOSE_CCO-EXTRACELLULAR)
   Genes: KUM56274.1

1041. D-xylose xylohydrolase
   xylan + H2O => D-xylopyranose
   Genes: KUM66053.1

1042. no name ENZRXN0-3781
   a uridine13 in tRNA => a pseudouridine13 in tRNA
   Genes: KUM55585.1

1043. no name ENZRXN-22047
   alpha-D-galactose 6-phosphate <=> beta-D-galactose 6-phosphate
   Genes: KUM57640.1

1044. no name ENZRXN3DJ-2263
   a (4E)-sphing-4-enine ceramide + H2O => sphingosine + a fatty acid
   Genes: KUM59450.1

1045. L-homoserine:NADP+ oxidoreductase
   L-aspartate-semialdehyde + NADPH => NADP+ + L-homoserine
   Genes: KUM64682.1

1046. ATP:NADH 2apos-phosphotransferase
   ATP (ATP_CCO-MIT-LUM) + NADH => NADPH + ADP (ADP_CCO-MIT-LUM)
   Genes: KUM59306.1 or KUM59316.1

1047. allantoate peroxisomal permease
   allantoate (ALLANTOATE_CCO-CYTOSOL) <=> allantoate (ALLANTOATE_CCO-PERI-BAC)
   Genes: KUM57789.1

1048. no name ASPARAGHYDA-ENZRXN
   H2O + L-asparagine (ASN_CCO-PERI-BAC) => ammonium (AMMONIUM_CCO-PERI-BAC) + L-aspartate (L-ASPARTATE_CCO-PERI-BAC)
   Genes: KUM61027.1 or KUM61028.1 or KUM62041.1 or KUM58570.1 or KUM59406.1

1049. no name ENZRXN0-6363
   L-aspartate (L-ASPARTATE_CCO-PERI-BAC) + ATP (ATP_CCO-CYTOSOL) + H2O => ADP (ADP_CCO-CYTOSOL) + L-aspartate (L-ASPARTATE_CCO-CYTOSOL) + phosphate (Pi_CCO-CYTOSOL) + H+ (PROTON_CCO-CYTOSOL)
   Genes: KUM56116.1 or KUM58393.1 or KUM63041.1 or KUM63176.1

1050. no name ENZRXN3O-11521
   S-adenosyl-L-methionine + a cytosine2870 in 25S rRNA => a 5-methylcytosine2870 in 25S rRNA + H+ (PROTON_CCO-CYTOSOL) + S-adenosyl-L-homocysteine
   Genes: KUM59372.1

1051. no name ENZRXN-25241
   (2R,3S)-3-isopropylmalate + NAD+ => 4-methyl-2-oxopentanoate + CO2 + NADH
   Genes: KUM66057.1

1052. long-chain-fatty-acid--CoA ligase 2
   arachidate + ATP (ATP_CCO-PERI-BAC) + CoA => diphosphate + icosanoyl-CoA (CPD-9965_CCO-PERI-BAC) + AMP
   Genes: KUM64687.1 or KUM64712.1

1053. L-threonine:tRNA(Thr) ligase (AMP-forming)
   ATP (ATP_CCO-MIT-LUM) + L-threonine (THR_CCO-MIT-LUM) + transfer RNA => diphosphate + AMP + an L-threonyl-[tRNAthr]
   Genes: KUM64907.1

1054. (S)-2-acetolactate methylmutase
   (S)-2-acetolactate => 3-hydroxy-3-methyl-2-oxobutanoate
   Genes: KUM58927.1 or KUM58928.1

1055. (R)-2,3-dihydroxy-3-methylbutanoate:NADP+ oxidoreductase (isomerizing)
   NADPH + 3-hydroxy-3-methyl-2-oxobutanoate => (2R)-2,3-dihydroxy-3-methylbutanoate + NADP+
   Genes: KUM58927.1 or KUM58928.1

1056. thiamin permease
   thiamine (THIAMINE_CCO-CYTOSOL) <=> thiamine (THIAMINE_CCO-EXTRACELLULAR)
   Genes: KUM58895.1 or KUM59687.1

1057. no name ENZRXN0-2001
   a carboxylic ester + H2O => H+ (PROTON_CCO-CYTOSOL) + an alcohol + a carboxylate
   Genes: KUM58675.1 or KUM60416.1 or KUM61298.1 or KUM63826.1 or KUM64196.1

1058. aldehyde dehydrogenase (NAD+)
   NAD+ + 1-propanal + H2O <=> NADH + propanoate
   Genes: KUM58906.1

1059. no name ENZRXN3O-11524
   a uracil2634 in 25S rRNA + S-adenosyl-L-methionine => an N3-methyluracil2634 in 25S rRNA + H+ (PROTON_CCO-CYTOSOL) + S-adenosyl-L-homocysteine
   Genes: KUM62835.1

1060. no name ENZRXN-12183
   H2O + AMP => adenosine (ADENOSINE_CCO-CYTOSOL) + phosphate (Pi_CCO-CYTOSOL)
   Genes: KUM62307.1 or KUM62308.1

1061. no name ENZRXN-18184
   H2O + a farnesylated protein that ends with a CAAX sequence => a [protein] C-terminal S-farnesyl-L-cysteine + H+ (PROTON_CCO-CYTOSOL) + a peptide
   Genes: KUM58104.1

1062. no name ENZRXN-13307
   a [protein] C-terminal S-farnesyl-L-cysteine + S-adenosyl-L-methionine => S-adenosyl-L-homocysteine + a [protein] C-terminal S-farnesyl-L-cysteine methyl ester
   Genes: KUM65158.1

1063. squalene synthase
   NADPH + 2 (2E,6E)-farnesyl diphosphate => NADP+ + squalene + 2 diphosphate
   Genes: KUM57807.1

1064. myo-inositol permease
   myo-inositol (MYO-INOSITOL_CCO-EXTRACELLULAR) <=> myo-inositol (MYO-INOSITOL_CCO-CYTOSOL)
   Genes: KUM56129.1 or KUM56202.1 or KUM65848.1

1065. no name ENZRXN-20208
   an N-terminal-PPK-[protein] + 2 S-adenosyl-L-methionine => 2 S-adenosyl-L-homocysteine + 2 H+ (PROTON_CCO-CYTOSOL) + an N terminal N,N-dimethyl-PPK-[protein]
   Genes: KUM63023.1

1066. no name ENZRXN0-6436
   a 2,3,4-saturated fatty acyl CoA + H2O => H+ (PROTON_CCO-PERI-BAC) + CoA + a 2,3,4-saturated fatty acid
   Genes: KUM55872.1

1067. no name ENZRXN-20246
   a long-chain fatty acid + ATP (ATP_CCO-CYTOSOL) + CoA => a long-chain acyl-CoA + AMP + diphosphate
   Genes: KUM55808.1

1068. no name ENZRXN0-2081
   a cytosine in DNA + S-adenosyl-L-methionine => S-adenosyl-L-homocysteine + H+ (PROTON_CCO-CYTOSOL) + a 5-methylcytosine in DNA
   Genes: KUM64788.1

1069. 1,4-alpha-D-glucan glucanohydrolase
   H2O + starch => alpha-D-glucopyranose (ALPHA-GLUCOSE_CCO-CYTOSOL)
   Genes: KUM57299.1

1070. 1,4-alpha-D-glucan glucohydrolase
   a glycogen + H2O => alpha-D-glucopyranose (ALPHA-GLUCOSE_CCO-EXTRACELLULAR)
   Genes: KUM57299.1

1071. no name SCYTALONE-DEHYDRATASE-RXN
   scytalone <=> H2O + 1,3,8-naphthalenetriol
   Genes: KUM63239.1

1072. no name _2.7.8.19-RXN
   UDP-alpha-D-glucose + a beta-D-mannosyl-[glycoprotein] => H+ (PROTON_CCO-CYTOSOL) + a 6-(D-glucose-1-phospho)-D-mannosyl-[glycoprotein] + UMP
   Genes: KUM63406.1

1073. no name ENZRXN0-7726
   UMP + H2O => uridine (URIDINE_CCO-CYTOSOL) + phosphate (Pi_CCO-CYTOSOL)
   Genes: KUM62307.1 or KUM62308.1

1074. no name ENZRXN0-2922
   S-adenosyl-L-methionine + a guanine46 in tRNA => an N7-methylguanine46 in tRNA + S-adenosyl-L-homocysteine
   Genes: KUM57899.1

1075. no name RXN-11754
   a 2-methoxy-6-all-trans-polyprenyl-1,4-benzoquinol + S-adenosyl-L-methionine => a 6-methoxy-3-methyl-2-all-trans-polyprenyl-1,4-benzoquinol + H+ (PROTON_CCO-CYTOSOL) + S-adenosyl-L-homocysteine
   Genes: KUM60956.1

1076. no name ENZRXN-19707
   Glc3Man9GlcNAc2 + H2O => Glc2Man9GlcNAc2 + D-glucopyranose (Glucopyranose_CCO-CYTOSOL)
   Genes: KUM63634.1

1077. no name RXN-11580
   a uridine2791 in 21S rRNA + S-adenosyl-L-methionine => a 2'-O-methyluridine2791 in 21S rRNA + S-adenosyl-L-homocysteine + H+ (PROTON_CCO-CYTOSOL)
   Genes: KUM59332.1

1078. no name ENZRXN66-18789
   H2O + 3-phospho-L-serine => L-serine (SER_CCO-PERI-BAC) + phosphate (Pi_CCO-PERI-BAC)
   Genes: KUM61844.1

1079. no name INORGPYROPHOSPHAT-ENZRXN
   H2O + diphosphate => phosphate (Pi_CCO-CYTOSOL) + H+ (PROTON_CCO-CYTOSOL)
   Genes: KUM66354.1

1080. (S)-dihydroorotate:oxygen oxidoreductase
   O2 mitochondrial + (S)-dihydroorotate <=> orotate + hydrogen peroxide
   Genes: KUM58681.1

1081. urea peroxosomal permease
   urea (UREA_CCO-CYTOSOL) <=> urea (UREA_CCO-PERI-BAC)
   Genes: KUM66069.1

1082. no name ENZRXN-18759
   H2O + an N-acylphosphatidylethanolamine => an N-acylethanolamine + a 1,2-diacyl-sn-glycerol 3-phosphate + H+ (PROTON_CCO-CYTOSOL)
   Genes: KUM58070.1

1083. no name ENZRXN-13016
   hydrogen cyanide + thiosulfate => sulfite + 2 H+ (PROTON_CCO-PERI-BAC) + thiocyanate
   Genes: KUM56526.1

1084. no name _3.6.3.9-RXN
   H2O + ATP (ATP_CCO-CYTOSOL) + K+ (K+_CCO-EXTRACELLULAR) + Na+ (NA+_CCO-CYTOSOL) => Na+ (NA+_CCO-EXTRACELLULAR) + phosphate (Pi_CCO-CYTOSOL) + H+ (PROTON_CCO-CYTOSOL) + K+ (K+_CCO-CYTOSOL) + ADP (ADP_CCO-CYTOSOL)
   Genes: KUM57118.1

1085. no name RNA-POLYMERASE-SUBUNIT-KINASE-RXN
   [a DNA-directed RNA-polymerase] + ATP (ATP_CCO-CYTOSOL) <=> ADP (ADP_CCO-CYTOSOL) + phospho-[DNA-directed RNA-polymerase]
   Genes: KUM62795.1 or KUM63841.1

1086. D-arabinose:NADP+ 1-oxidoreductase
   NADP+ + no name D-arabinofuranose => NADPH + D-arabinono-1,4-lactone
   Genes: KUM65873.1

1087. maltose glucohydrolase
   maltotriose + H2O => maltose (MALTOSE_CCO-CYTOSOL) + alpha-D-glucopyranose (ALPHA-GLUCOSE_CCO-CYTOSOL)
   Genes: KUM64916.1

1088. no name ENZRXN-16029
   4-(beta-D-ribofuranosyl)aminobenzene-5'-phosphate + (7,8-dihydropterin-6-yl)methyl diphosphate <=> diphosphate + 7,8-dihydropterin-6-ylmethyl-4-(beta-D-ribofuranosyl)aminobenzene 5'-phosphate
   Genes: KUM57676.1

1089. propanoyl-CoA:carbon-dioxide ligase (ADP-forming)
   ATP (ATP_CCO-CYTOSOL) + H2O + CO2 + propanoyl-CoA => ADP (ADP_CCO-CYTOSOL) + (S)-methylmalonyl-CoA + phosphate (Pi_CCO-CYTOSOL)
   Genes: KUM60054.1

1090. no name _3.6.3.1-RXN
   H2O + a phospholipid (Phospholipids_CCO-IN) + ATP (ATP_CCO-IN) => phosphate (Pi_CCO-IN) + ADP (ADP_CCO-IN) + a phospholipid (Phospholipids_CCO-OUT) + H+ (PROTON_CCO-IN)
   Genes: KUM56190.1 or KUM57788.1

1091. no name ENZRXN-20456
   an oxidized electron-transfer flavoprotein + H+ (PROTON_CCO-IN) + a very-long-chain 2,3,4-saturated fatty acyl CoA <=> a very-long-chain trans-2,3-dehydroacyl-CoA + a reduced electron-transfer flavoprotein
   Genes: KUM57080.1

1092. no name ENZRXN-21687
   an electron-transfer quinone + 2 H+ (PROTON_CCO-IN) + D-glucopyranose (Glucopyranose_CCO-OUT) => 2 H+ (PROTON_CCO-OUT) + an electron-transfer quinol + D-glucono-1,5-lactone
   Genes: KUM64261.1 or KUM65908.1

1093. no name RXN-15816
   an oxidized c-type cytochrome + an electron-transfer quinol => 2 H+ (PROTON_CCO-IN) + an electron-transfer quinone + a reduced c-type cytochrome
   Genes: KUM66830.1

1094. adenylate kinase
   2 ADP (ADP_CCO-MIT-LUM) <=> ATP (ATP_CCO-MIT-LUM) + AMP
   Genes: KUM62707.1

1095. no name _2.1.1.85-RXN
   a [protein]-L-histidine + S-adenosyl-L-methionine => a [protein] Ntau-methyl-histidine + S-adenosyl-L-homocysteine + H+ (PROTON_CCO-CYTOSOL)
   Genes: KUM62779.1

1096. 3-hydroxy-2-methylpropanoate:NAD+ oxidoreductase
   NAD+ + (S)-3-hydroxy-isobutanoate <=> (S)-methylmalonate-semialdehyde + NADH
   Genes: KUM58061.1

1097. no name ENZRXN-21425
   scopolin + H2O => scopoletin + D-glucopyranose (Glucopyranose_CCO-CYTOSOL)
   Genes: KUM64676.1 or KUM65423.1

1098. C-4 sterol decarboxylase (ERG26)
   4alpha-carboxy-4beta-methyl-5alpha-cholesta-8,24-dien-3beta-ol => CO2 + 4alpha-methyl-zymosterol
   Genes: KUM64257.1

1099. no name ENZRXN66-2528
   an amino acid + a 5-L-glutamyl-[peptide] <=> a peptide + a 5-L-glutamyl-amino acid
   Genes: KUM64532.1

1100. palmitoylcarnitine/carnitine mitochondrial shuttle
   L-carnitine (CARNITINE_CCO-MIT-LUM) + L-palmitoylcarnitine (CPD-419_CCO-CYTOSOL) => L-carnitine (CARNITINE_CCO-CYTOSOL) + L-palmitoylcarnitine (CPD-419_CCO-MIT-LUM)
   Genes: KUM62281.1

1101. lactose galactohydrolase
   alpha-lactose + H2O => alpha-D-glucopyranose (ALPHA-GLUCOSE_CCO-EXTRACELLULAR) + beta-D-galactose (GALACTOSE_CCO-EXTRACELLULAR)
   Genes: KUM57750.1 or KUM57755.1 or KUM60770.1 or KUM65242.1 or KUM66795.1

1102. no name ENZRXN66-2025
   an N-acetyl-beta-D-hexosaminide + H2O => an N-acetyl-beta-D-hexosamine + an alcohol
   Genes: KUM56110.1

1103. no name _3.1.26.11-RXN
   H2O + a tRNA precursor => mature tRNA + a single-stranded oligoribonucleotide
   Genes: KUM58263.1

1104. no name INORGPYROPHOSPHAT-ENZRXN
   H2O + diphosphate => phosphate (Pi_CCO-PERI-BAC) + H+ (PROTON_CCO-PERI-BAC)
   Genes: KUM66354.1

1105. cytosine permease
   cytosine (CYTOSINE_CCO-EXTRACELLULAR) <=> cytosine (CYTOSINE_CCO-CYTOSOL)
   Genes: KUM60895.1

1106. myo-Inositol-hexakisphosphate 3-phosphohydrolase
   phytate => myo-inositol (MYO-INOSITOL_CCO-CYTOSOL) + 6 phosphate (Pi_CCO-CYTOSOL)
   Genes: KUM65064.1

1107. no name ENZRXN66-19861
   diphosphate + ADP-D-ribose => H+ (PROTON_CCO-CYTOSOL) + ATP (ATP_CCO-CYTOSOL) + D-ribose 5-phosphate
   Genes: KUM59268.1 or KUM61260.1

1108. L-tyrosine:tRNA(Tyr) ligase (AMP-forming)
   ATP (ATP_CCO-MIT-LUM) + L-tyrosine (TYR_CCO-MIT-LUM) + transfer RNA => an L-tyrosyl-[tRNAtyr] + diphosphate + AMP
   Genes: KUM65054.1 or KUM65055.1

1109. sucrose alpha-glucohydrolase
   sucrose + H2O => keto-D-fructose (CPD-15382_CCO-EXTRACELLULAR) + alpha-D-glucopyranose (ALPHA-GLUCOSE_CCO-EXTRACELLULAR)
   Genes: KUM60914.1

1110. long-chain-fatty-acid--CoA ligase 2
   pentadecanoate + ATP (ATP_CCO-PERI-BAC) + CoA => AMP + diphosphate + pentadecanoyl-CoA (CPD-14724_CCO-PERI-BAC)
   Genes: KUM64687.1 or KUM64712.1

1111. no name _3.4.23.35-RXN
   H2O + an alpha factor (Alpha-factor_CCO-CYTOSOL) => a peptide
   Genes: KUM56993.1

1112. hydrogen-peroxide:hydrogen-peroxide oxidoreductase
   2 hydrogen peroxide => 2 H2O + oxygen (OXYGEN-MOLECULE_CCO-CYTOSOL)
   Genes: KUM60813.1 or KUM60815.1

1113. no name ENZRXN-7362
   UDP-N-acetyl-alpha-D-glucosamine + a dolichyl phosphate => N-acetyl-alpha-D-glucosaminyl-diphosphodolichol + UMP
   Genes: KUM56427.1

1114. no name ENZRXN-7381
   N-acetyl-alpha-D-glucosaminyl-diphosphodolichol + UDP-N-acetyl-alpha-D-glucosamine => UDP + H+ (PROTON_CCO-CYTOSOL) + N-acetyl-beta-D-glucosaminyl-(1rarr4)-N-acetyl-alpha-D-glucosaminyl-diphosphodolichol
   Genes: KUM59429.1

1115. no name ENZRXN-7422
   GDP-alpha-D-mannose + N-acetyl-beta-D-glucosaminyl-(1rarr4)-N-acetyl-alpha-D-glucosaminyl-diphosphodolichol => GDP + H+ (PROTON_CCO-CYTOSOL) + beta-D-Man-(1rarr4)-beta-D-GlcNAc-(1rarr4)-alpha-D-GlcNAc-diphosphodolichol
   Genes: KUM62292.1

1116. no name ENZRXN-13168
   beta-D-Man-(1rarr4)-beta-D-GlcNAc-(1rarr4)-alpha-D-GlcNAc-diphosphodolichol + GDP-alpha-D-mannose => alpha-D-Man-(1rarr3)-beta-D-Man-(1rarr4)-beta-D-GlcNAc-(1rarr4)-alpha-D-GlcNAc-diphosphodolichol + GDP + H+ (PROTON_CCO-CYTOSOL)
   Genes: KUM57615.1

1117. no name ENZRXN-7426
   GDP-alpha-D-mannose + alpha-D-Man-(1rarr3)-beta-D-Man-(1rarr4)-beta-D-GlcNAc-(1rarr4)-alpha-D-GlcNAc-diphosphodolichol => alpha-D-Man-(1rarr3)-[alpha-D-Man-(1rarr6)]-alpha-D-Man-(1rarr4)-beta-D-GlcNAc-(1rarr4)-alpha-D-GlcNAc-diphosphodolichol + GDP + H+ (PROTON_CCO-CYTOSOL)
   Genes: KUM57615.1

1118. no name ENZRXN-13169
   alpha-D-Man-(1rarr3)-[alpha-D-Man-(1rarr6)]-alpha-D-Man-(1rarr4)-beta-D-GlcNAc-(1rarr4)-alpha-D-GlcNAc-diphosphodolichol + 2 GDP-alpha-D-mannose => 2 GDP + alpha-D-Man-(1rarr2)-alpha-D-Man-(1rarr2)-alpha-D-Man-(1rarr3)-[alpha-D-Man-(1rarr6)]-beta-D-Man-(1rarr4)-beta-D-GlcNAc-(1rarr4)-alpha-D-GlcNAc-diphosphodolichol + 2 H+ (PROTON_CCO-CYTOSOL)
   Genes: KUM65003.1

1119. no name ENZRXN0-7898
   L-cysteine (CYS_CCO-PERI-BAC) + H2O + ATP (ATP_CCO-CYTOSOL) => H+ (PROTON_CCO-CYTOSOL) + phosphate (Pi_CCO-CYTOSOL) + ADP (ADP_CCO-CYTOSOL) + L-cysteine (CYS_CCO-CYTOSOL)
   Genes: KUM56116.1 or KUM58393.1 or KUM63041.1 or KUM63176.1

1120. L-cysteine:tRNA(Cys) ligase (AMP-forming)
   transfer RNA + L-cysteine (CYS_CCO-CYTOSOL) + ATP (ATP_CCO-CYTOSOL) => an L-cysteinyl-[tRNAcys] + diphosphate + AMP
   Genes: KUM65512.1

1121. L-cysteine permease
   L-cysteine (CYS_CCO-CYTOSOL) <=> L-cysteine (CYS_CCO-EXTRACELLULAR)
   Genes: KUM58658.1 or KUM61984.1

1122. CDP-diacylglycerol:phosphatidylglycerol 3-phosphatidyltransferase
   an L-1-phosphatidyl-sn-glycerol + a CDP-diacylglycerol => CMP + a cardiolipin
   Genes: KUM64631.1

1123. no name ENZRXN-16040
   Na+ (NA+_CCO-IN) => Na+ (NA+_CCO-OUT)
   Genes: KUM57774.1 or KUM64748.1

1124. no name ENZRXN-24995
   an [RNA]-3'-hydroxyl + a 5'-phospho-ribonucleoside-[RNA] + ATP (ATP_CCO-CYTOSOL) => a ribonucleic acid + diphosphate + AMP
   Genes: KUM58308.1

1125. no name ENZRXNT9-2221
   AMP + ATP (ATP_CCO-MIT-LUM) => 2 ADP (ADP_CCO-MIT-LUM)
   Genes: KUM62244.1

1126. S-methyl-5-thio-D-ribulose-1-phosphate hydro-lyase
   S-methyl-5-thio-alpha-D-ribose 1-phosphate => 5-(methylthio)-2,3-dioxopentyl 1-phosphate + H2O
   Genes: KUM61256.1

1127. no name ENZRXN-21713
   5-(methylthio)-2,3-dioxopentyl 1-phosphate => H+ (PROTON_CCO-CYTOSOL) + 2-HYDROXY-3-KETO-5-METHYLTHIO-1-PHOSPHOP_CCO-CYTOSOL no name

1128. no name ENZRXN-21714
   2-HYDROXY-3-KETO-5-METHYLTHIO-1-PHOSPHOP_CCO-CYTOSOL no name + H2O => 1,2-dihydroxy-5-(methylthio)pent-1-en-3-one + phosphate (Pi_CCO-CYTOSOL)

1129. L-isoleucine:tRNA(Ile) ligase (AMP-forming)
   transfer RNA + ATP (ATP_CCO-MIT-LUM) + L-isoleucine (ILE_CCO-MIT-LUM) => AMP + an L-isoleucyl-[tRNAile] + diphosphate
   Genes: KUM56114.1

1130. no name ENZRXN-18175
   a RAD21 cohesin subunit + H2O => a peptide
   Genes: KUM57504.1

1131. D-arabinose:NAD+ 1-oxidoreductase
   no name D-arabinofuranose + NAD+ => NADH + D-arabinono-1,4-lactone
   Genes: KUM65873.1

1132. 5,10-methylenetetrahydrofolate:NAD+ oxidoreductase
   a 5,10-methylene-tetrahydrofolate + NAD+ => NADH + a 5,10-methenyltetrahydrofolate
   Genes: KUM66920.1

1133. 10-formyltetrahydrofolate:5apos-phosphoribosylglycinamide formyltransferase
   H2O + a 5,10-methenyltetrahydrofolate + N1-(5-phospho-beta-D-ribosyl)glycinamide => tetrahydropteroyl mono-L-glutamate (THF_CCO-CYTOSOL) + N2-formyl-N1-(5-phospho-beta-D-ribosyl)glycinamide
   Genes: KUM60239.1

1134. no name RXN-13754
   C30 botryococcene + 2 S-adenosyl-L-methionine => 2 H+ (PROTON_CCO-CYTOSOL) + 2 S-adenosyl-L-homocysteine + 3,20-dimethyl-1,2,21,22-tetradehydro-2,3,20,21-tetrahydrobotryococcene
   Genes: KUM56772.1

1135. no name ENZRXN66-19600
   CoA + pristanate + ATP (ATP_CCO-CYTOSOL) => pristanoyl-CoA + diphosphate + AMP
   Genes: KUM55636.1 or KUM57768.1 or KUM59595.1

1136. 3-hydroxypalmitoyl-[acyl-carrier-protein] dehydratase
   a (3R)-3-hydroxybutanoyl-[acp] <=> H2O + a crotonyl-[acp]
   Genes: KUM61869.1 or KUM65988.1

1137. protoporphyrinogen-IX:oxygen oxidoreductase
   2 protoporphyrinogen IX + 3 O2 mitochondrial => 2 protoporphyrin IX + 6 Water mitochondrion
   Genes: KUM57056.1 or KUM57059.1

1138. no name ENZRXN0-7211
   Fe+2 mit + protoporphyrin IX => 2 H+ (PROTON_CCO-MIT-LUM) + PROTOHEME_CCO-MIT-LUM no name

1139. no name
   PROTOHEME_CCO-MIT-LUM no name => heme o

1140. cytochrome oxidase assembly factor COX15
   heme o => CPD-13734_CCO-MIT-LUM no name

1141. no name DISULFOXRED-ENZRXN
   a protein with reduced sulfide groups <=> a protein with oxidized disulfide bonds
   Genes: KUM58738.1 or KUM62418.1

1142. ceramide synthase
   D-erythro-sphinganine + stearoyl-CoA (STEAROYL-COA_CCO-CYTOSOL) => CoA + cerebrin 2 (comp. A)
   Genes: KUM63222.1

1143. no name ENZRXN3O-11522
   S-adenosyl-L-methionine + a cytosine2278 in 25S rRNA => a 5-methylcytosine2278 in 25S rRNA + H+ (PROTON_CCO-CYTOSOL) + S-adenosyl-L-homocysteine
   Genes: KUM60013.1

1144. hydrogen-peroxide:hydrogen-peroxide oxidoreductase
   2 hydrogen peroxide => O2 mitochondrial + 2 Water mitochondrion
   Genes: KUM60813.1 or KUM60815.1

1145. no name ENDOPOLYPHOSPHATASE-RXN
   H2O + a polyphosphate <=> an oligophosphate
   Genes: KUM63083.1

1146. no name ENZRXN-19297
   an L-Cysteine desulfurase with N-terminal prosequence + H2O => an [L-cysteine desulfurase] + a peptide
   Genes: KUM65894.1

1147. no name CHORPYRLY-RXN
   chorismate => 4-hydroxybenzoate_CCO-CYTOSOL + pyruvate
   Genes: unknown gene

1148. CO2 mitochondrial membrane diffusion
   CO2 <=> CO2 mitochondrial
   Genes: unknown gene

1149. H2S mitochondrial membrane diffusion
   hydrogen sulfide <=> H2S mitochondrial
   Genes: unknown gene

1150. no name ENZRXN3O-10724
   a nucleoside diphosphate + ATP (ATP_CCO-CYTOSOL) <=> ADP (ADP_CCO-CYTOSOL) + a nucleoside triphosphate
   Genes: KUM60669.1

1151. no name _2.7.4.10-RXN
   a nucleoside triphosphate + AMP <=> a nucleoside diphosphate + ADP (ADP_CCO-CYTOSOL)
   Genes: KUM62707.1

1152. no name ENZRXN-19063
   S-adenosyl-L-methionine + a [phosphatase 2A protein] C-terminal L-leucine => S-adenosyl-L-homocysteine + a [phosphatase 2A protein] C-terminal L-leucine methyl ester
   Genes: KUM61821.1

1153. no name ENZRXN-19068
   H2O + a [phosphatase 2A protein] C-terminal L-leucine methyl ester => H+ (PROTON_CCO-CYTOSOL) + methanol + a [phosphatase 2A protein] C-terminal L-leucine
   Genes: KUM60711.1

1154. no name ENZRXN-19550
   ATP (ATP_CCO-CYTOSOL) + biotin + a [biotin-carboxyl-carrier protein monomer] => H+ (PROTON_CCO-CYTOSOL) + diphosphate + a biotinylated [BCCP monomer] + AMP
   Genes: KUM61099.1

1155. no name ENZRXN0-1631
   a [protein] (L-serine/L-threonine) phosphate + H2O => a [protein]-(L-serine/L-threonine) + phosphate (Pi_CCO-CYTOSOL)
   Genes: (KUM66665.1 or KUM57076.1 or KUM63050.1 or KUM59022.1 or KUM59672.1 or KUM63599.1 or KUM55378.1 or KUM64017.1 or KUM58412.1) and KUM62921.1

1156. no name ENZRXN-22258
   a pyruvate dehydrogenase + ATP (ATP_CCO-CYTOSOL) <=> a phosphorylated pyruvate dehydrogenase + ADP (ADP_CCO-CYTOSOL)
   Genes: KUM60282.1

1157. no name _3.1.3.43-RXN
   H2O + a phosphorylated pyruvate dehydrogenase => a pyruvate dehydrogenase + phosphate (Pi_CCO-CYTOSOL)
   Genes: KUM65001.1

1158. biotin synthase
   S0 + 2 S-adenosyl-L-methionine + dethiobiotin => biotin + 2 2'-deoxyadenosine (DEOXYADENOSINE_CCO-CYTOSOL) + 2 L-methionine (MET_CCO-CYTOSOL)
   Genes: KUM58256.1 or KUM58259.1 or KUM64932.1 or KUM64935.1

1159. biotin synthase
   biotin <=> S0 + dethiobiotin
   Genes: KUM59594.1